Downstream signaling of activated FGFR2

Organism: Gallus gallus
Source: Reactome R-GGA-5654696

Inferred computationally, by protein orthology, from the curated human pathway; names of forms and residue numbers follow that pathway's proteins.

Evidence (PubMed): 10377388, 8752212, 15863038, 15863030

Parent pathway: Signaling by FGFR2
Child pathways:
- FRS-mediated FGFR2 signaling
- Phospholipase C-mediated cascade; FGFR2
- PI-3K cascade:FGFR2
- SHC-mediated cascade:FGFR2

Genes (sub-pathways included) (27): FGF1, FGF10, FGF16, FGF18, FGF2, FGF20, FGF22, FGF23, FGF3, FGF4, FGF5, FGF8, FGF9, FGFR2, FRS2, FRS3, Fgf7, GAB1, GRB2, HRAS, NRAS, PIK3CA, PIK3R1, PLCG1, PTPN11, SHC1, SOS1